# Drug metabolism - other enzymes - Vicugna pacos (alpaca)
KEGG pathway vpc00983
Organism: Vicugna pacos (alpaca) (Eukaryotes > Animals > Mammals > Artiodactyla)
The steps and any description are KEGG's general ones. This genome's genes are matched to them by orthology.
Class: Metabolism > Xenobiotics biodegradation and metabolism

## Reactions
  Capecitabine (JAN/USP/INN) => 5'-Deoxy-5-fluorocytidine. Capecitabine + H2O <=> 5'-Deoxy-5-fluorocytidine + 1-Pentanol + CO2 (R08220, EC 3.1.1.1). Catalysed by carboxylesterase 1: CES1 (102545725); carboxylesterase 2: CES2 (102525530).
  5'-Deoxy-5-fluorocytidine => Doxifluridine (JP19/INN). 5'-Deoxy-5-fluorocytidine + H2O <=> 5'-Deoxy-5-fluorouridine + Ammonia (R08221, EC 3.5.4.5). Catalysed by cytidine deaminase: CDA (102526580).
  Fluorouracil (JP19/USP/INN) => 5,6-Dihydro-5-fluorouracil. 5-FU + NADPH + H+ <=> 5,6-Dihydro-5-fluorouracil + NADP+ (R08226, EC 1.3.1.2). Catalysed by dihydropyrimidine dehydrogenase (NADP+): DPYD (102524977).
  5,6-Dihydro-5-fluorouracil => alpha-Fluoro-beta-ureidopropionic acid. 5,6-Dihydro-5-fluorouracil + H2O <=> alpha-Fluoro-beta-ureidopropionic acid (R08227, EC 3.5.2.2). Catalysed by dihydropyrimidinase: DPYS (102528224).
  alpha-Fluoro-beta-ureidopropionic acid => alpha-Fluoro-beta-alanine. alpha-Fluoro-beta-ureidopropionic acid + H2O <=> alpha-Fluoro-beta-alanine + CO2 + Ammonia (R08228, EC 3.5.1.6). Catalysed by beta-ureidopropionase: UPB1 (102544885).
  Fluorouracil (JP19/USP/INN) <=> 5-Fluorouridine. 5-FU + alpha-D-Ribose 1-phosphate <=> 5-Fluorouridine + Orthophosphate (R08229, EC 2.4.2.3). Catalysed by uridine phosphorylase: UPP1 (102540936), UPP2 (102535940).
  5-Fluorouridine => 5-Fluorouridine monophosphate. 5-Fluorouridine + ATP <=> 5-Fluorouridine monophosphate + ADP (R08232, EC 2.7.1.48). Catalysed by uridine kinase: UCK1 (102530419), UCKL1 (102543486).
  5-Fluorouridine monophosphate => 5-Fluorouridine diphosphate. ATP + 5-Fluorouridine monophosphate <=> ADP + 5-Fluorouridine diphosphate (R11891, EC 2.7.4.14). Catalysed by UMP-CMP kinase: CMPK1 (102541853).
  5-Fluorouridine diphosphate => 5-Fluorodeoxyuridine diphosphate. 5-Fluorodeoxyuridine diphosphate + Thioredoxin disulfide + H2O <=> 5-Fluorouridine diphosphate + Thioredoxin (R11893, EC 1.17.4.1). Catalysed by ribonucleoside-diphosphate reductase subunit M1: RRM1 (102540806); ribonucleoside-diphosphate reductase subunit M2: RRM2 (102543911), RRM2B (102539122).
  5-Fluorodeoxyuridine diphosphate => 5-Fluorodeoxyuridine triphosphate. ATP + 5-Fluorodeoxyuridine diphosphate <=> ADP + 5-Fluorodeoxyuridine triphosphate (R11895, EC 2.7.4.6). Catalysed by nucleoside-diphosphate kinase: NME1 (102534976), NME6 (102525218), 102534579, NME3 (102533825), NME4 (102527741), NME7 (102527322).
  5-Fluorodeoxyuridine triphosphate => 5-Fluorodeoxyuridine monophosphate. 5-Fluorodeoxyuridine triphosphate + H2O <=> 5-Fluorodeoxyuridine monophosphate + Diphosphate (R11896, EC 3.6.1.23). Catalysed by dUTP diphosphatase: DUT (102526415).
  5-Fluorodeoxyuridine monophosphate => 5-Fluorodeoxyuridine diphosphate. ATP + 5-Fluorodeoxyuridine monophosphate <=> ADP + 5-Fluorodeoxyuridine diphosphate (R11892, EC 2.7.4.14). Catalysed by UMP-CMP kinase: CMPK1.
  5-Fluorouridine diphosphate => 5-Fluorouridine triphosphate. ATP + 5-Fluorouridine diphosphate <=> ADP + 5-Fluorouridine triphosphate (R11894, EC 2.7.4.6). Catalysed by nucleoside-diphosphate kinase: NME1, NME6, 102534579, NME3, NME4, NME7.
  Floxuridine (USP/INN) => 5-Fluorodeoxyuridine monophosphate. 5-Fluorodeoxyuridine + ATP <=> 5-Fluorodeoxyuridine monophosphate + ADP (R08233, EC 2.7.1.21). Catalysed by thymidine kinase: TK2 (102544228), TK1 (102543183).
  Fluorouracil (JP19/USP/INN) => 5-Fluorouridine monophosphate. 5-FU + 5-Phospho-alpha-D-ribose 1-diphosphate <=> 5-Fluorouridine monophosphate + Diphosphate (R08231, EC 2.4.2.10). Catalysed by uridine monophosphate synthetase: UMPS (102533227).
  Mercaptopurine (INN) => 6-Thiourate. 6-Mercaptopurine + 2 H2O + 2 Oxygen <=> 6-Thiourate + 2 Hydrogen peroxide (R08235, EC 1.17.3.2). Catalysed by xanthine dehydrogenase/oxidase: XDH (102535276).
  Mercaptopurine (INN) => 6-Methylmercaptopurine. 6-Mercaptopurine + S-Adenosyl-L-methionine <=> 6-Methylmercaptopurine + S-Adenosyl-L-homocysteine (R08236, EC 2.1.1.67). Catalysed by thiopurine S-methyltransferase: TPMT (102544626).
  6-Methylmercaptopurine => 6-Methylthiopurine 5'-monophosphate ribonucleotide. 6-Methylmercaptopurine + 5-Phospho-alpha-D-ribose 1-diphosphate <=> 6-Methylthiopurine 5'-monophosphate ribonucleotide + Diphosphate (R08238, EC 2.4.2.8). Catalysed by hypoxanthine phosphoribosyltransferase: HPRT1 (102530509), 102544742.
  Mercaptopurine (INN) => 6-Thioinosine-5'-monophosphate. 6-Mercaptopurine + 5-Phospho-alpha-D-ribose 1-diphosphate <=> 6-Thioinosine-5'-monophosphate + Diphosphate (R08237, EC 2.4.2.8). Catalysed by hypoxanthine phosphoribosyltransferase: HPRT1, 102544742.
  6-Thioinosine-5'-monophosphate => 6-Methylthiopurine 5'-monophosphate ribonucleotide. 6-Thioinosine-5'-monophosphate + S-Adenosyl-L-methionine <=> 6-Methylthiopurine 5'-monophosphate ribonucleotide + S-Adenosyl-L-homocysteine (R08239, EC 2.1.1.67). Catalysed by thiopurine S-methyltransferase: TPMT.
  6-Thioinosine-5'-monophosphate => 6-Thioxanthine 5'-monophosphate. 6-Thioinosine-5'-monophosphate + NAD+ + H2O <=> 6-Thioxanthine 5'-monophosphate + NADH + H+ (R08240, EC 1.1.1.205). Catalysed by IMP dehydrogenase: IMPDH2 (102531001), IMPDH1 (102537367).
  6-Thioxanthine 5'-monophosphate => 6-Thioguanosine monophosphate. 6-Thioxanthine 5'-monophosphate + ATP + L-Glutamine + H2O <=> 6-Thioguanosine monophosphate + AMP + Diphosphate + L-Glutamate (R08244, EC 6.3.5.2). Catalysed by GMP synthase (glutamine-hydrolysing): GMPS (102535562).
  6-Thioguanosine monophosphate => 6-Methylthioguanosine monophosphate. 6-Thioguanosine monophosphate + S-Adenosyl-L-methionine <=> 6-Methylthioguanosine monophosphate + S-Adenosyl-L-homocysteine (R08246, EC 2.1.1.67). Catalysed by thiopurine S-methyltransferase: TPMT.
  6-Mercaptopurine ribonucleoside triphosphate => 6-Thioinosine-5'-monophosphate. 6-Mercaptopurine ribonucleoside triphosphate + H2O <=> 6-Thioinosine-5'-monophosphate + Diphosphate (R08243, EC 3.6.1.66). Catalysed by XTP/dITP diphosphohydrolase: ITPA (102541131).
  Tioguanine (INN) => 6-Thioguanosine monophosphate. Thioguanine + 5-Phospho-alpha-D-ribose 1-diphosphate <=> 6-Thioguanosine monophosphate + Diphosphate (R08245, EC 2.4.2.8). Catalysed by hypoxanthine phosphoribosyltransferase: HPRT1, 102544742.
  Isoniazid (JP19/USP/INN) => N-Acetylisoniazid. Acetyl-CoA + Isoniazid <=> CoA + N-Acetylisoniazid (R08248, EC 2.3.1.5). Catalysed by arylamine N-acetyltransferase: 102525084, 102532768.
  N-Acetylisoniazid => Isonicotinic acid + Acetylhydrazine. N-Acetylisoniazid + H2O <=> Acetylhydrazine + Isonicotinic acid (R08249, EC 3.1.1.1). Catalysed by carboxylesterase 1: CES1.
  Acetylhydrazine => N,N'-Diacetylhydrazine. Acetyl-CoA + Acetylhydrazine <=> CoA + N,N'-Diacetylhydrazine (R08250, EC 2.3.1.5). Catalysed by arylamine N-acetyltransferase: 102525084, 102532768.
  Hydrazine => Acetylhydrazine. Acetyl-CoA + Hydrazine <=> CoA + Acetylhydrazine (R11902, EC 2.3.1.5). Catalysed by arylamine N-acetyltransferase: 102525084, 102532768.
  Acetylhydrazine => Hepatotoxins. Acetylhydrazine + NADPH + H+ + Oxygen <=> Hepatotoxins + NADP+ + H2O (R11904, EC 1.14.14.-). Catalysed by cytochrome P450 family 2 subfamily E1: CYP2E1 (102526191).
  Hepatotoxins => R-S-Glutathione. Hepatotoxins + Glutathione <=> R-S-Glutathione (R11905, EC 2.5.1.18). Catalysed by glutathione S-transferase: 102532740, GSTO1 (102533152), 116277920, 102533256, 102531210, 102526650, 102527093, 102527515, 102527951, MGST3 (102541395), MGST1 (102541787), MGST2 (102538301), GSTA4 (102527773), 102528032, 107034286, 102525826, 102526214; glutathione S-transferase P: 102541613, GSTP1 (102537998), 102538267.
  Isoniazid (JP19/USP/INN) => Hydrazine + Isonicotinic acid. Isoniazid + H2O <=> Isonicotinic acid + Hydrazine (R08251, EC 3.1.1.1). Catalysed by carboxylesterase 1: CES1.
  Irinotecan (INN) => SN-38. Irinotecan + H2O <=> SN-38 + 1,4'-Bipiperidine-1'-carboxylic acid (R08255, EC 3.1.1.1). Catalysed by carboxylesterase 1: CES1; carboxylesterase 2: CES2.
  SN-38 => SN38 glucuronide. SN-38 + UDP-glucuronate <=> SN38 glucuronide + UDP (R08259, EC 2.4.1.17). Catalysed by glucuronosyltransferase: 116280680, 102536747, 102545329, 102545586, 102524713, 102524969, 102535025, 102545989.
  SN38 glucuronide => SN-38. SN38 glucuronide + H2O <=> SN-38 + D-Glucuronate (R08260, EC 3.2.1.31). Catalysed by beta-glucuronidase: GUSB (102535627).
  NPC => SN-38. NPC + H2O <=> SN-38 + 4-Amino-1-piperidinecarboxylic acid (R08258, EC 3.1.1.1). Catalysed by carboxylesterase 1: CES1; carboxylesterase 2: CES2.
  Isoniazid (JP19/USP/INN) => Isonicotinoyl radical. Isoniazid + Hydrogen peroxide <=> Isonicotinoyl radical + Diimine + 2 H2O (R11906, EC 1.11.2.2). Catalysed by myeloperoxidase: MPO (102544839).

## Compounds on the reference map, across all species
NAD+; NADP+; R-S-Glutathione; 6-Mercaptopurine; 5-Fluorodeoxyuridine monophosphate; 6-Thioinosine-5'-monophosphate; Hydrazine; Fluoroacetate; Azathioprine; Isoniazid; Isonicotinic acid; Acetylhydrazine; N-Acetylisoniazid; Thioguanine; 5-FU; SN-38; SN38 glucuronide; 5-Fluorodeoxyuridine; Capecitabine; Tegafur; 5'-Deoxy-5-fluorouridine; Carmofur; APC; NPC; 6-Thiourate; 6-Methylmercaptopurine; 6-Methylthiopurine 5'-monophosphate ribonucleotide; 6-Mercaptopurine ribonucleoside 5'-diphosphate; 6-Mercaptopurine ribonucleoside triphosphate; 6-Thioxanthine 5'-monophosphate; 6-Thioguanosine monophosphate; 6-Methylthioguanosine monophosphate; 1-Methyl-4-nitroimidazole; N,N'-Diacetylhydrazine; Isonicotinylglycine; Isoniazid pyruvate; Isoniazid alpha-ketoglutaric acid; 5,6-Dihydro-5-fluorouracil; alpha-Fluoro-beta-ureidopropionic acid; alpha-Fluoro-beta-alanine; 5-Fluorouridine; 5-Fluorouridine monophosphate; 5'-Deoxy-5-fluorocytidine; Irinotecan; 5-Fluorouridine diphosphate; 5-Fluorouridine triphosphate; 5-Fluorodeoxyuridine diphosphate; 5-Fluorodeoxyuridine triphosphate; Isonicotinoyl radical; Hepatotoxins; Isonicotinoyl-NAD adduct; Isonicotinoyl-NADP adduct
